Glycolysis / Gluconeogenesis - Schaalia turicensis
KEGG pathway stuc00010
Organism: Schaalia turicensis (Prokaryotes > Bacteria > Actinomycetota > Schaalia)
Genes are placed on KEGG's reference pathway by orthology. The organism may not use every step.
Class: Metabolism > Carbohydrate metabolism

Glycolysis is the process of converting glucose into pyruvate and generating small amounts of ATP (energy) and NADH (reducing power). It is a central pathway that produces important precursor metabolites: six-carbon compounds of glucose-6P and fructose-6P and three-carbon compounds of glycerone-P, glyceraldehyde-3P, glycerate-3P, phosphoenolpyruvate, and pyruvate. Acetyl-CoA, another important precursor metabolite, is produced by oxidative decarboxylation of pyruvate. When the enzyme genes of this pathway are examined in completely sequenced genomes, the reaction steps of three-carbon compounds from glycerone-P to pyruvate form a conserved core module, which is found in almost all organisms and which sometimes contains operon structures in bacterial genomes. Gluconeogenesis is a synthesis pathway of glucose from noncarbohydrate precursors. It is essentially a reversal of glycolysis with minor variations of alternative paths.

## Glycolysis, core module involving three-carbon compounds (module M00002, complete in this genome)
1. Glycerone phosphate <=> D-Glyceraldehyde 3-phosphate. D-Glyceraldehyde 3-phosphate <=> Glycerone phosphate (R01015, EC 5.3.1.1). Catalysed by triosephosphate isomerase (TIM): G5S47_03895.
2. D-Glyceraldehyde 3-phosphate <=> 3-Phospho-D-glyceroyl phosphate. D-Glyceraldehyde 3-phosphate + Orthophosphate + NAD+ <=> 3-Phospho-D-glyceroyl phosphate + NADH + H+ (R01061, EC 1.2.1.12). Catalysed by glyceraldehyde 3-phosphate dehydrogenase (phosphorylating): gap (G5S47_03905).
3. 3-Phospho-D-glyceroyl phosphate <=> 3-Phospho-D-glycerate. ATP + 3-Phospho-D-glycerate <=> ADP + 3-Phospho-D-glyceroyl phosphate (R01512, EC 2.7.2.3). Catalysed by phosphoglycerate kinase: G5S47_03900.
4. 3-Phospho-D-glycerate <=> 2-Phospho-D-glycerate. 2-Phospho-D-glycerate <=> 3-Phospho-D-glycerate (R01518, EC 5.4.2.11). Catalysed by 2,3-bisphosphoglycerate-dependent phosphoglycerate mutase: G5S47_00725.
5. 2-Phospho-D-glycerate <=> Phosphoenolpyruvate. 2-Phospho-D-glycerate <=> Phosphoenolpyruvate + H2O (R00658, EC 4.2.1.11). Catalysed by enolase 1/2/3: eno (G5S47_06020).
6. Phosphoenolpyruvate => Pyruvate. ATP + Pyruvate <=> ADP + Phosphoenolpyruvate (R00200, EC 2.7.1.40). Catalysed by pyruvate kinase: pyk (G5S47_04025).

## Pyruvate oxidation, pyruvate => acetyl-CoA (module M00307, complete in this genome)
1. Pyruvate + Thiamin diphosphate => 2-(alpha-Hydroxyethyl)thiamine diphosphate. Pyruvate + Thiamin diphosphate <=> 2-(alpha-Hydroxyethyl)thiamine diphosphate + CO2 (R00014, EC 1.2.4.1). Catalysed by pyruvate dehydrogenase E1 component: aceE (G5S47_04425).
2. 2-(alpha-Hydroxyethyl)thiamine diphosphate + Enzyme N6-(lipoyl)lysine <=> [Dihydrolipoyllysine-residue acetyltransferase] S-acetyldihydrolipoyllysine + Thiamin diphosphate (R03270, EC 1.2.4.1). Catalysed by pyruvate dehydrogenase E1 component: aceE.
3. [Dihydrolipoyllysine-residue acetyltransferase] S-acetyldihydrolipoyllysine <=> Acetyl-CoA + Enzyme N6-(dihydrolipoyl)lysine. Acetyl-CoA + Enzyme N6-(dihydrolipoyl)lysine <=> CoA + [Dihydrolipoyllysine-residue acetyltransferase] S-acetyldihydrolipoyllysine (R02569, EC 2.3.1.12). Catalysed by pyruvate dehydrogenase E2 component (dihydrolipoyllysine-residue acetyltransferase): sucB (G5S47_03450), G5S47_06770.
* Alternative to steps 1-3: Pyruvate => Acetyl-CoA. Pyruvate + CoA + NAD+ <=> Acetyl-CoA + CO2 + NADH + H+ (R00209, EC 1.2.1.104). Catalysed by pyruvate dehydrogenase E1 component: aceE; dihydrolipoyl dehydrogenase: lpdA (G5S47_06765); pyruvate dehydrogenase E2 component (dihydrolipoyllysine-residue acetyltransferase): sucB, G5S47_06770. Alternatively: 2 Reduced ferredoxin + Acetyl-CoA + CO2 + 2 H+ <=> 2 Oxidized ferredoxin + Pyruvate + CoA (R01196, EC 1.2.7.1). Catalysed by pyruvate ferredoxin oxidoreductase alpha subunit: porA (G5S47_07970); pyruvate ferredoxin oxidoreductase beta subunit: G5S47_07975; pyruvate ferredoxin oxidoreductase gamma subunit: G5S47_07965.
4. Enzyme N6-(dihydrolipoyl)lysine <=> Enzyme N6-(lipoyl)lysine. Enzyme N6-(dihydrolipoyl)lysine + NAD+ <=> Enzyme N6-(lipoyl)lysine + NADH + H+ (R07618, EC 1.8.1.4). Catalysed by dihydrolipoyl dehydrogenase: lpdA.

## Glycolysis (Embden-Meyerhof pathway), glucose => pyruvate (module M00001, partly present)
1. alpha-D-Glucose => alpha-D-Glucose 6-phosphate. Polyphosphate + alpha-D-Glucose <=> Polyphosphate + alpha-D-Glucose 6-phosphate (R02189, EC 2.7.1.63). Catalysed by polyphosphate glucokinase: G5S47_03250, G5S47_06310.
2. alpha-D-Glucose 6-phosphate <=> D-Fructose 6-phosphate (R13199, EC 5.3.1.9). Catalysed by glucose-6-phosphate isomerase: pgi (G5S47_06095).
3. D-Fructose 6-phosphate => D-Fructose 1,6-bisphosphate. Reaction R00756 or R05805. No gene is listed for this step.
4. D-Fructose 1,6-bisphosphate <=> Glycerone phosphate + D-Glyceraldehyde 3-phosphate (R01068, EC 4.1.2.13). Catalysed by fructose-bisphosphate aldolase, class II: fbaA (G5S47_06915).
5. Glycerone phosphate <=> D-Glyceraldehyde 3-phosphate. Reaction R01015 (G5S47_03895), as in step 1 of module M00002.
6. D-Glyceraldehyde 3-phosphate <=> 3-Phospho-D-glyceroyl phosphate. Reaction R01061 (gap), as in step 2 of module M00002.
7. 3-Phospho-D-glyceroyl phosphate <=> 3-Phospho-D-glycerate. Reaction R01512 (G5S47_03900), as in step 3 of module M00002.
8. 3-Phospho-D-glycerate <=> 2-Phospho-D-glycerate. Reaction R01518 (G5S47_00725), as in step 4 of module M00002.
9. 2-Phospho-D-glycerate <=> Phosphoenolpyruvate. Reaction R00658 (eno), as in step 5 of module M00002.
10. Phosphoenolpyruvate => Pyruvate. Reaction R00200 (pyk), as in step 6 of module M00002.

## Gluconeogenesis, oxaloacetate => fructose-6P (module M00003, partly present)
1. Oxaloacetate => Phosphoenolpyruvate. GTP + Oxaloacetate <=> GDP + Phosphoenolpyruvate + CO2 (R00431, EC 4.1.1.32). Catalysed by phosphoenolpyruvate carboxykinase (GTP): G5S47_03855, G5S47_07220, G5S47_07250. Alternatively: ITP + Oxaloacetate <=> IDP + Phosphoenolpyruvate + CO2 (R00726, EC 4.1.1.32). Catalysed by phosphoenolpyruvate carboxykinase (GTP): G5S47_03855, G5S47_07220, G5S47_07250.
2. Phosphoenolpyruvate <=> 2-Phospho-D-glycerate. Reaction R00658 (eno), as in step 5 of module M00002.
3. 2-Phospho-D-glycerate <=> 3-Phospho-D-glycerate. Reaction R01518 (G5S47_00725), as in step 4 of module M00002.
4. 3-Phospho-D-glycerate <=> 3-Phospho-D-glyceroyl phosphate. Reaction R01512 (G5S47_03900), as in step 3 of module M00002.
5. 3-Phospho-D-glyceroyl phosphate <=> D-Glyceraldehyde 3-phosphate. Reaction R01061 (gap), as in step 2 of module M00002.
6. D-Glyceraldehyde 3-phosphate <=> Glycerone phosphate. Reaction R01015 (G5S47_03895), as in step 1 of module M00002.
7. Glycerone phosphate + D-Glyceraldehyde 3-phosphate <=> D-Fructose 1,6-bisphosphate. Reaction R01068 (fbaA), as in step 4 of module M00001.
8. D-Fructose 1,6-bisphosphate => D-Fructose 6-phosphate. Reaction R00762. No gene is listed for this step.

## Further reactions
* beta-D-Glucose => beta-D-Glucose 6-phosphate. Polyphosphate + beta-D-Glucose <=> Polyphosphate + beta-D-Glucose 6-phosphate (R02187, EC 2.7.1.63). Catalysed by polyphosphate glucokinase: G5S47_03250, G5S47_06310.
* alpha-D-Glucose 6-phosphate <=> beta-D-Glucose 6-phosphate (R02739, EC 5.3.1.9). Catalysed by glucose-6-phosphate isomerase: pgi.
* alpha-D-Glucose 6-phosphate <=> beta-D-Fructose 6-phosphate (R02740, EC 5.3.1.9). Catalysed by glucose-6-phosphate isomerase: pgi.
* D-Fructose 6-phosphate <=> D-Fructose 1,6-bisphosphate. Diphosphate + D-Fructose 6-phosphate <=> Orthophosphate + D-Fructose 1,6-bisphosphate (R00764, EC 2.7.1.90). Catalysed by diphosphate-dependent phosphofructokinase: G5S47_04630.
* Pyruvate <=> Phosphoenolpyruvate. ATP + Pyruvate + Orthophosphate <=> AMP + Phosphoenolpyruvate + Diphosphate (R00206, EC 2.7.9.1). Catalysed by pyruvate, orthophosphate dikinase: G5S47_00805.
* (S)-Lactate <=> Pyruvate. (S)-Lactate + NAD+ <=> Pyruvate + NADH + H+ (R00703, EC 1.1.1.27). Catalysed by L-lactate dehydrogenase: G5S47_02695.
* Ethanol <=> Acetaldehyde. Ethanol + NADP+ <=> Acetaldehyde + NADPH + H+ (R00746, EC 1.1.1.2). Catalysed by alcohol dehydrogenase (NADP+): G5S47_05565.
* D-Glucose 1-phosphate <=> alpha-D-Glucose 6-phosphate (R00959, EC 5.4.2.2). Catalysed by phosphoglucomutase: G5S47_07525.
* D-Glucose => alpha-D-Glucose 6-phosphate. Protein N(pi)-phospho-L-histidine + D-Glucose <=> Protein histidine + alpha-D-Glucose 6-phosphate (R02738, EC 2.7.1.199). Catalysed by sugar PTS system EIIA component: G5S47_04730.
* Salicin => Salicin 6-phosphate. Protein N(pi)-phospho-L-histidine + Salicin <=> Protein histidine + Salicin 6-phosphate (R04394, EC 2.7.1.-). Catalysed by sugar PTS system EIIA component: G5S47_04730.
* Arbutin => Arbutin 6-phosphate. Protein N(pi)-phospho-L-histidine + Arbutin <=> Protein histidine + Arbutin 6-phosphate (R05132, EC 2.7.1.-). Catalysed by sugar PTS system EIIA component: G5S47_04730.

## Compounds on the reference map, across all species
Pyruvate; Acetyl-CoA; D-Glucose; Acetate; Oxaloacetate; Thiamin diphosphate; Phosphoenolpyruvate; Acetaldehyde; D-Fructose 6-phosphate; D-Glucose 1-phosphate; Glycerone phosphate; D-Glyceraldehyde 3-phosphate; (S)-Lactate; 3-Phospho-D-glycerate; beta-D-Glucose; 3-Phospho-D-glyceroyl phosphate; alpha-D-Glucose; D-Fructose 1,6-bisphosphate; Ethanol; 2-Phospho-D-glycerate; alpha-D-Glucose 6-phosphate; 2,3-Bisphospho-D-glycerate; beta-D-Glucose 6-phosphate; Salicin; 2-(alpha-Hydroxyethyl)thiamine diphosphate; Arbutin; Arbutin 6-phosphate; Salicin 6-phosphate; Enzyme N6-(lipoyl)lysine; Enzyme N6-(dihydrolipoyl)lysine; [Dihydrolipoyllysine-residue acetyltransferase] S-acetyldihydrolipoyllysine

## Modules complete in this genome
* Glycolysis, core module involving three-carbon compounds (M00002)
* Pyruvate oxidation, pyruvate => acetyl-CoA (M00307)

## Related pathways
* Citrate cycle (TCA cycle); Pentose phosphate pathway; Starch and sucrose metabolism; Pyruvate metabolism; Propanoate metabolism; Carbon fixation by Calvin cycle
